Adenosylcobalamin biosynthesis in Methanobacterium formicicum DSM 3637

Class: Cofactor biosynthesis. Proteins placed by automatic annotation (unreviewed entries).

Sub-pathway: cob(II)yrinate a,c-diamide from sirohydrochlorin (anaerobic route)
Step 1 of 10: sirohydrochlorin cobaltochelatase (EC 4.99.1.3); sirohydrochlorin nickelchelatase (EC 4.99.1.11). Genes: cbiX (A994_07340, K2QD02), cbiX (A994_00985, K2R6H1)
  Co-sirohydrochlorin + 2 H(+) = sirohydrochlorin + Co(2+) [RHEA:15893]
  Ni-sirohydrochlorin + 2 H(+) = sirohydrochlorin + Ni(2+) [RHEA:52796]
Step 6 of 10: cobalt-precorrin-5B (C(1))-methyltransferase (EC 2.1.1.195). Genes: cbiD (A994_11547, K2QA60)
  Co-precorrin-5B + S-adenosyl-L-methionine = Co-precorrin-6A + S-adenosyl-L-homocysteine [RHEA:26285]
Step 8 of 10: cobalt-precorrin-6B (C(15))-methyltransferase [decarboxylating] (EC 2.1.1.196). Genes: cbiT (A994_03283, K2R1S7)
  Co-precorrin-6B + S-adenosyl-L-methionine = Co-precorrin-7 + S-adenosyl-L-homocysteine + CO2 [RHEA:36067]
Step 10 of 10: cobyrinate a,c-diamide synthase (glutamine-hydrolyzing) (EC 6.3.5.11); Ni-sirohydrochlorin a,c-diamide synthase (EC 6.3.5.12). Genes: cbiA (A994_01725, K2RW31)
  cob(II)yrinate + 2 L-glutamine + 2 ATP + 2 H2O = cob(II)yrinate a,c diamide + 2 L-glutamate + 2 ADP + 2 phosphate + 2 H(+) [RHEA:26289]
  Ni-sirohydrochlorin + 2 L-glutamine + 2 ATP + 2 H2O = Ni-sirohydrochlorin a,c-diamide + 2 L-glutamate + 2 ADP + 2 phosphate + 2 H(+) [RHEA:52896]

Sub-pathway: adenosylcobalamin from cob(II)yrinate a,c-diamide
Step 7 of 7: adenosylcobinamide-GDP ribazoletransferase (EC 2.7.8.26). Genes: cobS (A994_06445, K2R380)
  alpha-ribazole + adenosylcob(III)inamide-GDP = adenosylcob(III)alamin + GMP + H(+) [RHEA:16049]
  alpha-ribazole 5'-phosphate + adenosylcob(III)inamide-GDP = adenosylcob(III)alamin 5'-phosphate + GMP + H(+) [RHEA:23560]

Not placed at a step:
Other members. Genes: cbiM (A994_11897, K2QAC8), A994_09778 (K2QB16), A994_01255 (K2QFP4), A994_05411 (K2R046), cbiC (A994_08016, K2R350), A994_02015 (K2R392), A994_01460 (K2R6U5), cobD (A994_01495, K2REV8), cbiN (A994_11892, K2RQ91), cobQ (A994_09698, K2RQV4)
